Glutathione metabolism in Methylobacterium pseudosasicola

Class: Sulfur metabolism. Proteins placed by automatic annotation (unreviewed entries).

Member: glutathione gamma-glutamate hydrolase (EC 3.4.19.13); gamma-glutamyltransferase (EC 2.3.2.2). Genes: SAMN05192568_103561 (A0A1I4RGR0)
  glutathione + H2O = L-cysteinylglycine + L-glutamate [RHEA:28807]
  an N-terminal (5-L-glutamyl)-[peptide] + an alpha-amino acid = 5-L-glutamyl amino acid + an N-terminal L-alpha-aminoacyl-[peptide] [RHEA:23904]
  an S-substituted glutathione + H2O = an S-substituted L-cysteinylglycine + L-glutamate [RHEA:59468]
